Enterobacter roggenkampii NY3142

Carbohydrate-active enzymes of this genome, by CAZy family (locus or protein name [GenBank protein]).
Taxonomy ID: 1812935
Lineage: cellular organisms; Bacteria; Pseudomonadati; Pseudomonadota; Gammaproteobacteria; Enterobacterales; Enterobacteriaceae; Enterobacter; Enterobacter cloacae complex
Glycoside Hydrolases (GH) in 66 proteins; GlycosylTransferases (GT) in 43 proteins; Carbohydrate Esterases (CE) in 6 proteins; Carbohydrate-Binding Modules (CBM) in 12 proteins

GH1 (6): ACJXUS_17945 [XVD71269.1]; ACJXUS_07015 [XVD73487.1]; ACJXUS_00215 [XVD72224.1]; ACJXUS_15300 [XVD70783.1]; ACJXUS_18700 (BglA) [XVD71410.1]; ACJXUS_16580 [XVD71018.1]
GH2 (2): ACJXUS_11750 [XVD70118.1]; ACJXUS_04920 [XVD73094.1]
GH3 (3): ACJXUS_15260 (BglX) [XVD70775.1]; ACJXUS_08925 (NagZ) [XVD74405.1]; ACJXUS_09550 [XVD73972.1]
GH4 (3): ACJXUS_00075 [XVD72197.1]; ACJXUS_09360 [XVD73939.1]; ACJXUS_16820 [XVD71065.1]
GH5 (1): ACJXUS_02640 [XVD72669.1]
GH8 (2): ACJXUS_21760 [XVD74515.1]; ACJXUS_21720 (BcsZ) [XVD74513.1]
GH13 (6): ACJXUS_11655 (TreY) [XVD70099.1]; ACJXUS_02445 (TreC) [XVD72634.1]; ACJXUS_14420 (AmyA) [XVD74453.1]; ACJXUS_11115 [XVD74269.1]; ACJXUS_12595 [XVD70280.1]; ACJXUS_00795 [XVD72332.1]
GH18 (1): ACJXUS_09200 [XVD73909.1]
GH18+CBM5+CBM5 (1): ACJXUS_07395 [XVD73563.1]
GH19+CBM73 (1): ACJXUS_07405 [XVD73565.1]
GH20 (1): ACJXUS_02465 [XVD72637.1]
GH23 (5): ACJXUS_07400 (IagB) [XVD73564.1]; ACJXUS_03155 (SltY) [XVD72763.1]; ACJXUS_19010 (MltC) [XVD74486.1]; ACJXUS_13655 (EmtA) [XVD70482.1]; ACJXUS_16955 (MltF) [XVD71092.1]
GH23+CBM50+CBM50 (1): ACJXUS_04145 (MltD) [XVD72945.1]
GH24 (5): ACJXUS_19615 [XVD71578.1]; ACJXUS_13005 [XVD70357.1]; ACJXUS_05470 [XVD73201.1]; ACJXUS_21655 (fragment) [XVD71954.1]; ACJXUS_17140 [XVD71125.1]
GH31 (3): ACJXUS_00410 (YicI) [XVD72257.1]; ACJXUS_07040 [XVD73492.1]; ACJXUS_22655 [XVD72123.1]
GH32 (2): ACJXUS_15150 [XVD70755.1]; ACJXUS_11805 [XVD70128.1]
GH36 (1): ACJXUS_22495 [XVD72094.1]
GH37 (2): ACJXUS_21640 [XVD71951.1]; ACJXUS_13635 [XVD70478.1]
GH38 (1): ACJXUS_06550 (MngB) [XVD73402.1]
GH43 (1): ACJXUS_03670 [XVD72860.1]
GH43+CBM91 (1): ACJXUS_02540 [XVD72650.1]
GH65 (1): ACJXUS_12560 [XVD70273.1]
GH73 (2): ACJXUS_00800 [XVD72333.1]; ACJXUS_08795 (FlgJ) [XVD73831.1]
GH77 (1): ACJXUS_21305 (MalQ) [XVD71889.1]
GH102 (1): ACJXUS_18345 (MltA) [XVD71348.1]
GH103 (1): ACJXUS_17865 (MltB) [XVD71253.1]
GH108 (1): ACJXUS_07855 [XVD73655.1]
GH186 (2): ACJXUS_08640 (MdoG) [XVD73800.1]; ACJXUS_11180 [XVD74280.1]
GHnc (2): ACJXUS_00105 [XVD72203.1]; ACJXUS_23335 [XVD74573.1]
GT2 (15): ACJXUS_08645 (MdoH) [XVD73801.1]; ACJXUS_11720 [XVD70112.1]; ACJXUS_20000 (WcaA) (fragment) [XVD74496.1]; ACJXUS_00545 [XVD72283.1]; ACJXUS_14985 (WcaE) [XVD70723.1]; ACJXUS_21450 [XVD71916.1]; ACJXUS_19110 (PgaC) [XVD71482.1]; ACJXUS_14880 [XVD70702.1]; ACJXUS_21525 (ArnC) [XVD74509.1]; ACJXUS_00525 [XVD72279.1]; ACJXUS_21730 (BcsA) [XVD71967.1]; ACJXUS_14865 [XVD70699.1]; ACJXUS_15005 (WcaA) [XVD70726.1]; ACJXUS_14885 [XVD70703.1]; ACJXUS_00595 [XVD72293.1]
GT4 (5): ACJXUS_00560 [XVD72286.1]; ACJXUS_14930 (WcaL) [XVD70712.1]; ACJXUS_00555 [XVD72285.1]; ACJXUS_14960 (WcaI) [XVD70718.1]; ACJXUS_14870 [XVD70700.1]
GT5 (1): ACJXUS_21345 (GlgA) [XVD74507.1]
GT9 (3): ACJXUS_00565 (RfaQ) [XVD72287.1]; ACJXUS_00575 (RfaF) [XVD72289.1]; ACJXUS_00570 (RfaC) [XVD72288.1]
GT19 (1): ACJXUS_03995 (LpxB) [XVD72922.1]
GT20 (1): ACJXUS_14195 (OtsA) [XVD70583.1]
GT26 (1): ACJXUS_22050 (WecG) [XVD72016.1]
GT28 (1): ACJXUS_03570 (MurG) [XVD72840.1]
GT30 (1): ACJXUS_00530 (WaaA) [XVD72280.1]
GT35 (2): ACJXUS_21340 (GlgP) [XVD71896.1]; ACJXUS_21310 (MalP) [XVD71890.1]
GT41 (1): ACJXUS_14390 [XVD74452.1]
GT51 (4): ACJXUS_03840 (MrcB) [XVD72891.1]; ACJXUS_20345 (MtgA) [XVD71714.1]; ACJXUS_21210 (MrcA) [XVD71870.1]; ACJXUS_16805 (PbpC) [XVD71062.1]
GT56 (1): ACJXUS_22060 [XVD72018.1]
GT83 (1): ACJXUS_21510 (ArnT) [XVD71928.1]
GT119 (2): ACJXUS_03565 (FtsW) [XVD72839.1]; ACJXUS_06200 (MrdB) [XVD73343.1]
GT120 (1): ACJXUS_22055 (WzyE) [XVD72017.1]
GTnc (2): ACJXUS_07885 [XVD73661.1]; ACJXUS_14995 (WcaC) [XVD70724.1]
CE4 (1): ACJXUS_08335 (PuuE) [XVD73744.1]
CE4+GH153 (1): ACJXUS_19105 (PgaB) [XVD71481.1]
CE8 (1): ACJXUS_06725 [XVD73429.1]
CE9 (1): ACJXUS_06355 (NagA) [XVD73365.1]
CE11 (1): ACJXUS_03600 (LpxC) [XVD72846.1]
CEnc (1): ACJXUS_09365 (ChbG) [XVD73940.1]
CBM34+GH13 (1): ACJXUS_04605 (MalZ) [XVD73033.1]
CBM48+GH13 (4): ACJXUS_11660 (TreZ) [XVD70100.1]; ACJXUS_11650 (GlgX) [XVD70098.1]; ACJXUS_21360 (GlgB) [XVD71899.1]; ACJXUS_21355 (GlgX) [XVD71898.1]
CBM50 (3): ACJXUS_18635 (ActS) [XVD71398.1]; ACJXUS_18100 (NlpD) [XVD71299.1]; ACJXUS_13995 (MepM) [XVD70545.1]